HOMOLOGY (hanpo-GEM): Pyruvate metabolism
Organism: Ogataea polymorpha
40 reactions and 33 genes.

reaction | equation | compartment | EC | gene rule | PMID
acetyl-CoA synthetase nuclear | acetate + ATP + CoA => acetyl-CoA + AMP + diphosphate | nucleus | 6.2.1.1 | Hanpo2_15301 or Hanpo2_15387 | -
homocitrate synthase | 2-oxoglutarate + acetyl-CoA + H2O => CoA + H+ + homocitrate | nucleus | 2.3.3.14 | Hanpo2_17183 or Hanpo2_84565 or Hanpo2_17183 or Hanpo2_84565 | -
aldehyde dehydrogenase (acetylaldehyde, NAD) | acetaldehyde + H2O + NAD => acetate + 2 H+ + NADH | mitochondrion | 1.2.1.5 | Hanpo2_16764 or Hanpo2_50694 or Hanpo2_92047 or Hanpo2_92307 or Hanpo2_94101 | -
acetyl-CoA synthetase | acetate + ATP + CoA => acetyl-CoA + AMP + diphosphate | mitochondrion | 6.2.1.1 | Hanpo2_15301 or Hanpo2_15387 | -
2-isopropylmalate synthase | 3-methyl-2-oxobutanoate + acetyl-CoA + H2O => 2-isopropylmalate + CoA + H+ | mitochondrion | 2.3.3.13 | Hanpo2_17174 or Hanpo2_95776 | -
acetyl-CoA C-acetyltransferase | 2 acetyl-CoA <=> acetoacetyl-CoA + CoA | mitochondrion | 2.3.1.9 | Hanpo2_16634 | -
acetyl-Coa carboxylase | acetyl-CoA + ATP + bicarbonate => ADP + H+ + malonyl-CoA + phosphate | mitochondrion | 6.3.4.14, 6.4.1.2 | Hanpo2_16497 | -
acetyl-CoA hydrolase | acetyl-CoA + H2O => acetate + CoA + H+ | mitochondrion | 3.1.2.1 | Hanpo2_16126 | -
succinyl-CoA:acetate CoA transferase | acetate + succinyl-CoA <=> acetyl-CoA + succinate | mitochondrion | 3.1.2.1 | Hanpo2_16126 | -
homocitrate synthase | 2-oxoglutarate + acetyl-CoA + H2O => CoA + H+ + homocitrate | mitochondrion | 2.3.3.14 | Hanpo2_17183 or Hanpo2_84565 or Hanpo2_17183 or Hanpo2_84565 | -
acetyl-CoA C-acetyltransferase | 2 acetyl-CoA => acetoacetyl-CoA + CoA | mitochondrion | 2.3.1.9 | - | - Closed in the default model.
aldehyde dehydrogenase (acetylaldehyde, NADP) | acetaldehyde + H2O + NADP(+) => acetate + 2 H+ + NADPH | mitochondrion | 1.2.1.5 | Hanpo2_16764 or Hanpo2_50694 or Hanpo2_92047 or Hanpo2_92307 or Hanpo2_94101 or Hanpo2_16764 or Hanpo2_50694 or Hanpo2_92047 or Hanpo2_92307 or Hanpo2_94101 | -
aldehyde dehydrogenase (indole-3-acetaldehyde, NAD) | H2O + indol-3-ylacetaldehyde + NAD => 2 H+ + indole-3-acetate + NADH | mitochondrion | 1.2.1.5 | Hanpo2_16764 or Hanpo2_50694 or Hanpo2_92047 or Hanpo2_92307 or Hanpo2_94101 | -
aldehyde dehydrogenase (indole-3-acetaldehyde, NADP) | H2O + indol-3-ylacetaldehyde + NADP(+) => 2 H+ + indole-3-acetate + NADPH | mitochondrion | 1.2.1.5 | Hanpo2_16764 or Hanpo2_50694 or Hanpo2_92047 or Hanpo2_92307 or Hanpo2_94101 or Hanpo2_16764 or Hanpo2_50694 or Hanpo2_92047 or Hanpo2_92307 or Hanpo2_94101 | -
Aminobutyraldehyde dehydrogenase | 4-aminobutanal + H2O + NAD => gamma-aminobutyrate + 2 H+ + NADH | mitochondrion | 1.2.1.5 | Hanpo2_16764 or Hanpo2_50694 or Hanpo2_92047 or Hanpo2_92307 or Hanpo2_94101 | -
fumarase | fumarate + H2O <=> (S)-malate | mitochondrion | 4.2.1.2 | Hanpo2_16971 | -
malate dehydrogenase | (S)-malate + NAD <=> H+ + NADH + oxaloacetate | mitochondrion | 1.1.1.37 | Hanpo2_16957 or Hanpo2_83598 | -
malic enzyme (NAD) | (S)-malate + NAD => CO2 + NADH + pyruvate | mitochondrion | 1.1.1.38 | Hanpo2_16261 | -
pyruvate dehydrogenase | CoA + NAD + pyruvate => acetyl-CoA + CO2 + NADH | mitochondrion | 1.2.4.1, 1.8.1.4, 2.3.1.12 | Hanpo2_15670 and Hanpo2_16822 and Hanpo2_91309 and Hanpo2_16409 and Hanpo2_15951 | -
malic enzyme (NADP) | (S)-malate + NADP(+) => CO2 + NADPH + pyruvate | mitochondrion | 1.1.1.38 | Hanpo2_16261 | -
fumarase, cytoplasmic | fumarate + H2O <=> (S)-malate | cytoplasm | 4.2.1.2 | Hanpo2_16971 | -
malate dehydrogenase, cytoplasmic | (S)-malate + NAD <=> H+ + NADH + oxaloacetate | cytoplasm | 1.1.1.37 | Hanpo2_16957 or Hanpo2_83598 | -
phosphoenolpyruvate carboxykinase | ATP + oxaloacetate => ADP + CO2 + phosphoenolpyruvate | cytoplasm | 4.1.1.49 | Hanpo2_9224 | -
pyruvate kinase | ADP + H+ + phosphoenolpyruvate => ATP + pyruvate | cytoplasm | 2.7.1.40 | Hanpo2_15725 or Hanpo2_15725 | -
pyruvate carboxylase | ATP + bicarbonate + pyruvate => ADP + H+ + oxaloacetate + phosphate | cytoplasm | 6.4.1.1 | Hanpo2_87688 or Hanpo2_87688 | -
hydroxyacylglutathione hydrolase | (R)-S-lactoylglutathione + H2O => (R)-lactate + glutathione + H+ | cytoplasm | 3.1.2.6 | Hanpo2_81199 | -
hydroxyacylglutathione hydrolase | (R)-S-lactoylglutathione + H2O => (R)-lactate + glutathione + H+ | mitochondrion | 3.1.2.6 | Hanpo2_81199 | -
L-lactaldehyde:NADP+ 1-oxidoreductase | H+ + methylglyoxal + NADPH => (S)-lactaldehyde + NADP(+) | cytoplasm | 1.1.1.-, 1.1.1.21, 1.1.1.265, 1.1.1.283 | Hanpo2_15624 or Hanpo2_17034 or Hanpo2_86569 | -
aldehyde dehydrogenase (acetaldehyde, NADP) | acetaldehyde + H2O + NADP(+) => acetate + 2 H+ + NADPH | cytoplasm | 1.2.1.4 | Hanpo2_16764 or Hanpo2_50694 or Hanpo2_92047 or Hanpo2_92307 or Hanpo2_94101 | -
acetyl-CoA synthetase | acetate + ATP + CoA => acetyl-CoA + AMP + diphosphate | cytoplasm | 6.2.1.1 | Hanpo2_15301 or Hanpo2_15387 or Hanpo2_15301 or Hanpo2_15387 | -
2-isopropylmalate synthase | 3-methyl-2-oxobutanoate + acetyl-CoA + H2O => 2-isopropylmalate + CoA + H+ | cytoplasm | 2.3.3.13 | Hanpo2_17174 or Hanpo2_95776 or Hanpo2_17174 or Hanpo2_95776 | -
acetyl-CoA C-acetyltransferase | 2 acetyl-CoA <=> acetoacetyl-CoA + CoA | cytoplasm | 2.3.1.9 | Hanpo2_16634 | -
malate synthase | acetyl-CoA + glyoxylate + H2O => (S)-malate + CoA + H+ | cytoplasm | 2.3.3.9 | Hanpo2_98584 or Hanpo2_98584 | -
acetyl-CoA C-acetyltransferase | 2 acetyl-CoA => acetoacetyl-CoA + CoA | cytoplasm | 2.3.1.9 | - | - Closed in the default model.
aldehyde dehydrogenase (indole-3-acetaldehyde, NADP) | H2O + indol-3-ylacetaldehyde + NADP(+) => 2 H+ + indole-3-acetate + NADPH | cytoplasm | 1.2.1.4 | Hanpo2_16764 or Hanpo2_50694 or Hanpo2_92047 or Hanpo2_92307 or Hanpo2_94101 | -
malate synthase | acetyl-CoA + glyoxylate + H2O => (S)-malate + CoA + H+ | peroxisome | 2.3.3.9 | Hanpo2_98584 | -
malate dehydrogenase, peroxisomal | (S)-malate + NAD <=> H+ + NADH + oxaloacetate | peroxisome | 1.1.1.37 | Hanpo2_16957 or Hanpo2_83598 | -
glycine-cleavage complex (lipoamide) | dihydrolipoamide + NAD => H+ + lipoamide + NADH | mitochondrion | 1.2.4.2, 1.4.4.2, 1.8.1.4, 2.1.2.10, 2.3.1.61 | Hanpo2_17478 and Hanpo2_91309 and Hanpo2_17421 | -
oxoglutarate dehydrogenase (lipoamide) | 2-oxoglutarate + H+ + lipoamide => CO2 + S(8)-succinyldihydrolipoamide | mitochondrion | 1.2.4.2, 1.8.1.4, 2.3.1.61 | Hanpo2_17478 and Hanpo2_91309 and Hanpo2_17421 | -
oxoglutarate dehydrogenase (dihydrolipoamide S-succinyltransferase) | CoA + S(8)-succinyldihydrolipoamide => dihydrolipoamide + succinyl-CoA | mitochondrion | 1.2.4.2, 1.8.1.4, 2.3.1.61 | Hanpo2_17478 and Hanpo2_91309 and Hanpo2_17421 | -

Genes: Hanpo2_17174, Hanpo2_95776, Hanpo2_16634, Hanpo2_16497, Hanpo2_16126, Hanpo2_15301, Hanpo2_15387, Hanpo2_16764, Hanpo2_50694, Hanpo2_92047, Hanpo2_92307, Hanpo2_94101, Hanpo2_16971, Hanpo2_17478, Hanpo2_91309, Hanpo2_17421, Hanpo2_17183, Hanpo2_84565, Hanpo2_81199, Hanpo2_15624, Hanpo2_17034, Hanpo2_86569, Hanpo2_16957, Hanpo2_83598, Hanpo2_98584, Hanpo2_16261, Hanpo2_9224, Hanpo2_87688, Hanpo2_15670, Hanpo2_16822, Hanpo2_16409, Hanpo2_15951, Hanpo2_15725